Arel1
Organism: Mus musculus (translated from human by orthology)
Evidence: text mining, prediction, high-throughput screens or automatic expansion of pathway diagrams; not curated as such by hand
Identifier: Q8CHG5
Protein name: Apoptosis-resistant E3 ubiquitin protein ligase 1

Text-mined or predicted regulation:
Transcription factors without a cited paper, each regulates transcription of Arel1: Egr1, Esr1, Fos, Gata2, Spi1, Stat1, Tfap2c [PAZAR, DoRothEA confidence D]; Gabpa [ENCODE-proximal]